A KEGG organism pathway
Organism: Delphinapterus leucas (beluga whale) (Eukaryotes > Animals > Mammals > Artiodactyla)
Projected from a reference pathway through KEGG orthologs, so not all of it need apply to this organism.

Reactions
  Morphine (BAN) => Morphine-3-glucuronide. Morphine + UDP-glucuronate <=> Morphine-3-glucuronide + UDP (R08262, EC 2.4.1.17). Catalysed by glucuronosyltransferase: 111168146, 111171956, 111168149, 111168126.
  Morphine (BAN) => Morphine-6-glucuronide. Morphine + UDP-glucuronate <=> Morphine-6-glucuronide + UDP (R08263, EC 2.4.1.17). Catalysed by glucuronosyltransferase: 111168146, 111171956, 111168149, 111168126.
  Codeine (USP) => Codeine-6-glucuronide. UDP-glucuronate + Codeine <=> UDP + Codeine-6-glucuronide (R08261, EC 2.4.1.17). Catalysed by glucuronosyltransferase: 111168146, 111171956, 111168149, 111168126.
  Tamoxifen (INN) => Tamoxifen N-oxide. Tamoxifen + Oxygen + NADPH + H+ <=> Tamoxifen N-oxide + NADP+ + H2O (R08266, EC 1.14.13.8). Catalysed by dimethylaniline monooxygenase (N-oxide forming) / hypotaurine monooxygenase: FMO1 (111167360), FMO3 (111167327), FMO2 (111167328), FMO4 (111167331), FMO5 (111171044), 111180129, 111167318.
  Aldophosphamide => 4-Glutathionyl cyclophosphamide. Aldophosphamide + Glutathione <=> 4-Glutathionyl cyclophosphamide + H2O (R08280, EC 2.5.1.18). Catalysed by glutathione S-transferase: MGST1 (111176813), GSTA4 (111178917), 111178918, 111178920, GSTO1 (111172328), GSTO2 (111172330), GSTM3 (111179919), MGST3 (111169238), GSTM4 (111180067), MGST2 (111178984), 111162932, 111163016, 111163044, 111163045; prostaglandin-H2 D-isomerase / glutathione transferase: HPGDS (111179078); glutathione S-transferase kappa 1: GSTK1 (111177335); glutathione S-transferase P: 111183661, 111183662.
  Aldophosphamide => Alcophosphamide. Aldophosphamide + NADH + H+ <=> Alcophosphamide + NAD+ (R08281, EC 1.1.1.1). Catalysed by S-(hydroxymethyl)glutathione dehydrogenase / alcohol dehydrogenase: 111180532, ADH5 (111179095); alcohol dehydrogenase 1/7: ADH1C (111179094), ADH7 (111179097).
  Aldophosphamide => Carboxyphosphamide. Aldophosphamide + NAD+ + H2O <=> Carboxyphosphamide + NADH + H+ (R08282, EC 1.2.1.5). Catalysed by aldehyde dehydrogenase (NAD(P)+): ALDH3A1 (111167761), ALDH3B1 (111183652), ALDH3B2 (111183655).
  Aldophosphamide => Carboxyphosphamide. Aldophosphamide + NADP+ + H2O <=> Carboxyphosphamide + NADPH + H+ (R08283, EC 1.2.1.5). Catalysed by aldehyde dehydrogenase (NAD(P)+): ALDH3A1, ALDH3B1, ALDH3B2.
  Lidocaine (JP19/USP/INN) => Monoethylglycinexylidide. Lidocaine <=> Monoethylglycinexylidide (R08293, EC 1.14.14.1). Catalysed by cytochrome P450 family 1 subfamily A2: 111177607.
  Lidocaine (JP19/USP/INN) => 3-Hydroxylidocaine. Lidocaine + NADPH + Oxygen + H+ <=> 3-Hydroxylidocaine + NADP+ + H2O (R08294, EC 1.14.14.1). Catalysed by cytochrome P450 family 1 subfamily A2: 111177607.
  Felbamate (USPINN) => p-Hydroxyfelbamate. Felbamate + NADPH + H+ + Oxygen <=> p-Hydroxyfelbamate + NADP+ + H2O (R08303, EC 1.14.14.-). Catalysed by cytochrome P450 family 2 subfamily E1: CYP2E1 (111172152).
  Felbamate (USPINN) => 2-Hydroxyfelbamate. Felbamate + NADPH + H+ + Oxygen <=> 2-Hydroxyfelbamate + NADP+ + H2O (R08304, EC 1.14.14.-). Catalysed by cytochrome P450 family 2 subfamily E1: CYP2E1.
  2-Phenyl-1,3-propanediol monocarbamate => 3-Carbamoyl-2-phenylpropionaldehyde. 2-Phenyl-1,3-propanediol monocarbamate + NAD+ <=> 3-Carbamoyl-2-phenylpropionaldehyde + NADH + H+ (R08306, EC 1.1.1.1). Catalysed by S-(hydroxymethyl)glutathione dehydrogenase / alcohol dehydrogenase: 111180532, ADH5; alcohol dehydrogenase 1/7: ADH1C, ADH7.
  3-Carbamoyl-2-phenylpropionaldehyde => 3-Carbamoyl-2-phenylpropionic acid. 3-Carbamoyl-2-phenylpropionaldehyde + NAD+ + H2O <=> 3-Carbamoyl-2-phenylpropionic acid + NADH + H+ (R08307, EC 1.2.1.5). Catalysed by aldehyde dehydrogenase (NAD(P)+): ALDH3A1, ALDH3B1, ALDH3B2.
  4-Hydroxy-5-phenyltetrahydro-1,3-oxazin-2-one => 5-Phenyl-1,3-oxazinane-2,4-dione. 4-Hydroxy-5-phenyltetrahydro-1,3-oxazin-2-one + NAD+ <=> 5-Phenyl-1,3-oxazinane-2,4-dione + NADH + H+ (R08310, EC 1.1.1.1). Catalysed by S-(hydroxymethyl)glutathione dehydrogenase / alcohol dehydrogenase: 111180532, ADH5; alcohol dehydrogenase 1/7: ADH1C, ADH7.
  Didemethylcitalopram => Citalopram aldehyde. Didemethylcitalopram + H2O + Oxygen <=> Citalopram aldehyde + Ammonia + Hydrogen peroxide (R08348, EC 1.4.3.4). Catalysed by monoamine oxidase: MAOB (111165532), MAOA (111165559).
  Citalopram aldehyde => Citalopram propionic acid. Citalopram aldehyde + H2O + Oxygen <=> Citalopram propionic acid + Hydrogen peroxide (R08349, EC 1.2.3.1). Catalysed by aldehyde oxidase: 111171714.
  Demethylcitalopram => Citalopram aldehyde. Demethylcitalopram + Oxygen + H2O <=> Citalopram aldehyde + Methylamine + Hydrogen peroxide (R08347, EC 1.4.3.4). Catalysed by monoamine oxidase: MAOB, MAOA.
  Citalopram (USP/INN) => Citalopram aldehyde. Citalopram + Oxygen + H2O <=> Citalopram aldehyde + Dimethylamine + Hydrogen peroxide (R08346, EC 1.4.3.4). Catalysed by monoamine oxidase: MAOB, MAOA.

Compounds on the reference map, across all species
Acrolein; Morphine; Hydroxytamoxifen; Codeine; Chloroacetaldehyde; Carbamazepine; Ifosfamide; Lidocaine; Tamoxifen; Methadone; Valproic acid; Oxcarbazepine; 10-Hydroxycarbazepine; Dihydroxycarbazepine; Carbamazepine-10,11-epoxide; Felbamate; Citalopram; 4-Hydroxycyclophosphamide; 4-Ketocyclophosphamide; Aldophosphamide; Carboxyphosphamide; Phosphoramide mustard; Cyclophosphamide; Levomethadyl acetate; 2,6-Dimethylaniline; 4-Glutathionyl cyclophosphamide; Normorphine; alpha-Hydroxytamoxifen; Tamoxifen N-oxide; N-Desmethyltamoxifen; Endoxifen; N,N-Didesmethyltamoxifen; alpha-Hydroxy-N-desmethyltamoxifen; Dechloroethylcyclophosphamide; Alcophosphamide; Nornitrogen mustard; 4-Hydroxyifosfamide; 4-Ketoifosfamide; 2-Dechloroethylifosfamide; Aldoifosfamide; Carboxyifosfamide; Alcoifosfamide; Isophosphoramide mustard; 3-Hydroxylidocaine; Monoethylglycinexylidide; Glycinexylidide; 4-Hydroxy-2,6-dimethylaniline; 2-Amino-3-methylbenzoate; 3-Hydroxymonoethylglycinexylidide; Norcodeine; Codeine-6-glucuronide; Morphine-6-glucuronide; 2-Hydroxyfelbamate; p-Hydroxyfelbamate; 2-Phenyl-1,3-propanediol monocarbamate; 3-Carbamoyl-2-phenylpropionaldehyde; 3-Carbamoyl-2-phenylpropionic acid; Atropaldehyde; 4-Hydroxy-5-phenyltetrahydro-1,3-oxazin-2-one; 5-Phenyl-1,3-oxazinane-2,4-dione; 2-Hydroxycarbamazepine; 3-Hydroxycarbamazepine; 2,3-Dihydroxycarbamazepine; 2-Hydroxyiminostilbene; 2H-Dibenz[b,f]azepin-2-one; Carbamazepine-o-quinone; Citalopram N-oxide; Demethylcitalopram; Didemethylcitalopram; Citalopram propionic acid; Citalopram aldehyde; Morphine-3-glucuronide; 2-n-Propyl-4-pentenoic acid; 4-Hydroxyvalproic acid; 5-Hydroxyvalproic acid; 3-Hydroxyvalproic acid; 3-Oxovalproic acid; 2-n-Propyl-2-pentenoic acid; 2-n-Propyl-3-pentenoic acid; 2-n-Propyl-4-oxopentanoic acid; 2-Propyl-2,4-pentadienoic acid; 2-Propylsuccinic acid; 2-Propylglutaric acid; 2-Ethylidene-1,5-dimethyl-3,3-diphenylpyrrolidine; 2-Ethyl-5-methyl-3,3-diphenyl-1-pyrroline; L-alpha-Acetyl-N-normethadol; L-alpha-Acetyl-N,N-dinormethadol

This pathway is Drug metabolism - cytochrome P450 - Delphinapterus leucas (beluga whale).
KEGG pathway dle00982
Class: Metabolism > Xenobiotics biodegradation and metabolism
